# Base excision repair - Streptococcus equi subsp. zooepidemicus H70
KEGG pathway seq03410
Organism: Streptococcus equi subsp. zooepidemicus H70 (Prokaryotes > Bacteria > Bacilli > Streptococcus)
Projected from a reference pathway through KEGG orthologs, so not all of it need apply to this organism.
Class: Genetic Information Processing > Replication and repair

Base excision repair (BER) is the predominant DNA damage repair pathway for the processing of small base lesions, derived from oxidation and alkylation damages. BER is normally defined as DNA repair initiated by lesion-specific DNA glycosylases and completed by either of the two sub-pathways: short-patch BER where only one nucleotide is replaced and long-patch BER where 2-13 nucleotides are replaced. Each sub-pathway of BER relies on the formation of protein complexes that assemble at the site of the DNA lesion and facilitate repair in a coordinated fashion. This process of complex formation appears to provide an increase in specificity and efficiency to the BER pathway, thereby facilitating the maintenance of genome integrity by preventing the accumulation of highly toxic repair intermediates.

Genes
* SZO_07220: putative endonuclease III [K10773; EC 3.2.2.-, 4.2.99.18]
* SZO_08200: uracil-DNA glycosylase [K03648; EC 3.2.2.27]
* SZO_16350: putative A/G-specific adenine glycosylase [K03575; EC 3.2.2.31]
* SZO_05330: formamidopyrimidine-DNA glycosylase [K10563; EC 3.2.2.23, 4.2.99.18]
* SZO_18690: DNA-3-methyladenine glycosylase I [K01246; EC 3.2.2.20]
* SZO_02270: hypothetical protein [K01142; EC 3.1.11.2]
* SZO_14820: exodeoxyribonuclease [K01142; EC 3.1.11.2]
* SZO_01560: DNA polymerase I [K02335; EC 2.7.7.7]
* SZO_07180: putative single-stranded-DNA-specific exonuclease [K07462; EC 3.1.-.-]
* SZO_11770: DNA ligase [K01972; EC 6.5.1.2]
